# Solute transport > carrier-mediated transport > APC superfamily > AAAP family > amino acid transporter (ANT)

Organism: Oryza sativa Japonica Group
Source: MapMan bin assignment (MapMan store resource 541)

Genes assigned to this bin (4):
LOC4330274, LOC4334572, LOC4336684, LOC4342775

Identifier: 24.2.3.4.4
Parent bin: Solute transport > carrier-mediated transport > APC superfamily > AAAP family
